# Menaquinol Biosythesis (SMP0461280)

Organism: Ochrobactrum intermedium LMG 3301
Category: Metabolite Pathway / Metabolic
Propagated by homology from SMP0001911

## Summary
Menaquinol biosynthesis starts with chorismate being metabolized into isochorismate through a isochorismate synthase. Isochorismate then interacts with 2-oxoglutare and a hydrogen ion through a 2-succinyl-5-enolpyruvyl-6-hydroxy-3-cyclohexene-1-carboxylate synthase resulting in the release of a carbon dioxide and a 2-succinyl-5-enolpyruvyl-6-hydroxy-3-cyclohexene-1-carboxylate. The latter compound then interacts with (1R,6R)-2-succinyl-6-hydroxy-2,4-cyclohexadiene-1-carboxylate synthase resulting in the release of a pyruvate and a (1R,6R)-6-hydroxy-2-succinylcyclohexa-2,4-diene-1-carboxylate. This compound is the dehydrated through a o-succinylbenzoate synthase resulting in the release of a water molecule and a 2-succinylbenzoate. This compound then interacts with a coenzyme A and an ATP through a o-succinylbenzoate CoA ligase resulting in the release of a diphosphate, a AMP and a succinylbenzoyl-CoA. The latter compound interacts with a hydrogen ion through a 1,4-dihydroxy-2-naphthoyl-CoA synthase resulting in the release of a water molecule or a 1,4-dihydroxy-2-naphthoyl-CoA. This compound then interacts with water through a 1,4-dihydroxy-2-naphthoyl-CoA thioesterase resulting in the release of a coenzyme A, a hydrogen ion and a 1,4-dihydroxy-2-naphthoate. The 1,4-dihydroxy-2-naphthoate can interact with either farnesylfarnesylgeranyl-PP or octaprenyl diphosphate and a hydrogen ion through a 1,4-dihydroxy-2-naphthoate octaprenyltransferase resulting in a release of a carbon dioxide, a pyrophosphate and a demethylmenaquinol-8. This compound then interacts with SAM through a bifunctional 2-octaprenyl-6-methoxy-1,4-benzoquinone methylase and S-adenosylmethionine:2-DMK methyltransferase resulting in a hydrogen ion, a s-adenosyl-L-homocysteine and a menaquinol.

## Compounds and other labels in the diagram
(1R,6R)-6-hydroxy-2-succinylcyclohexa-2,4-diene-1-carboxylate; 1,4-dihydroxy-2-naphthoate; 1,4-dihydroxy-2-naphthoyl-CoA; 2-Demethylmenaquinol 8; 2-Demethylmenaquinone 8; 2-succinyl-5-enolpyruvyl-6-hydroxy-3-cyclohexene-1-carboxylate; 2-succinylbenzoate; 2-Succinylbenzoyl-CoA; Adenosine monophosphate; Adenosine triphosphate; Carbon dioxide; Chorismate; Coenzyme A; Farnesylfarnesylgeranyl-PP; Hydrogen; Hydrogen Ion; isochorismate; Menaquinol 8; Octaprenyl diphosphate; Oxoglutaric acid; Pyrophosphate; Pyruvic acid; S-Adenosylhomocysteine; S-Adenosylmethionine; Water